FAD biosynthesis in Porphyromonas gulae

Class: Cofactor biosynthesis. Proteins placed by automatic annotation (unreviewed entries).

Sub-pathway: FAD from FMN
Step 1 of 1: FAD synthase (EC 2.7.7.2); riboflavin kinase (EC 2.7.1.26). Genes: HR15_06930 (A0A0A2GPC9)
  FMN + ATP + H(+) = FAD + diphosphate [RHEA:17237]
  riboflavin + ATP = FMN + ADP + H(+) [RHEA:14357]
